One subsystem of 2259134.3 (emmamglass/Bacterial_Pathogens_GENRE_Database), a genome-scale metabolic model of Sutterella megalosphaeroides: 17 reactions and 17 genes.
The model file names no subsystems; reactions are grouped by the subsystem or pathway that their identifiers have in BiGG, VMH, KEGG or MetaCyc, so a group may be only a fragment of its pathway.
Gene identifiers with a prefix, such as sutt:SUTMEG_00800, appear to be sequence matches in KEGG and can belong to other species.

1. 5-Methylthio-5-deoxy-D-ribose-1-phosphate ketol-isomerase, EC 5.3.1.23
   methylthioribose-1-phosphate ⇌ methylthioribulose-1-phosphate  (cytosol)
   Genes: sutt:SUTMEG_00800

2. Serine Acetyltransferase, EC 2.3.1.30
   Acetyl-CoA + L-Serine ⇌ O-Acetyl-L-serine + CoA  (cytosol)
   Genes: sutt:SUTMEG_07990 or evi:Echvi_2044

3. L-Serine hydro-lyase (deaminating), EC 4.3.1.17
   L-Serine ⇌ Dehydroalanine + H2O  (cytosol)
   Genes: sutt:SUTMEG_04900

4. 3-Mercaptolactate:NAD+ oxidoreductase, EC 1.1.1.27
   3-Mercaptolactate + NAD ⇌ Mercaptopyruvate + NADH + H+  (cytosol)
   Genes: bpar:BN117_4125

5. (R)-2-hydroxyacid:NAD+ oxidoreductase, EC 1.1.1.272, 1.1.1.337
   (2R)-3-Sulfolactate + NAD ⇌ 3-Sulfopyruvate + NADH + H+  (cytosol)
   Genes: sutt:SUTMEG_16530 or sutt:SUTMEG_18370

6. L-Cystine L-Cysteine-Lyase (Deaminating), EC 4.4.1.1, 4.4.1.8
   L-Cystine + H2O ⇌ Thiocysteine + NH3 + Pyruvate  (cytosol)
   Genes: sutt:SUTMEG_08010

7. Beta-cystathionase, EC 4.4.1.8
   (2R)-2-azaniumyl-4-{[(2R)-2-azaniumyl-2-carboxylatoethyl]sulfanyl}butanoate + H2O → NH3 + Pyruvate + Homocysteine  (cytosol)
   Genes: sutt:SUTMEG_08010

8. ADENOSYLHOMOCYSTEINASE-RXN, EC 3.3.1.1
   H2O + S-Adenosyl-homocysteine ⇌ Homocysteine + Adenosine  (cytosol)
   Genes: sutt:SUTMEG_01310

9. 5-Methyltetrahydrofolate:L-homocysteine S-methyltransferase, EC 2.1.1.13
   5-Methyltetrahydrofolate + Homocysteine ⇌ L-Methionine + Tetrahydrofolate  (cytosol)
   Genes: daa:AKL17_2636

10. Methionine Adenosyltransferase, EC 2.5.1.6
   H2O + ATP + L-Methionine → Phosphate + PPi + S-Adenosyl-L-methionine + H+  (cytosol)
   Genes: sutt:SUTMEG_01290

11. DNA (cytosine-5-)-methyltransferase, EC 2.1.1.37
   DNA cytosine + S-Adenosyl-L-methionine ⇌ DNA 5-methylcytosine + S-Adenosyl-homocysteine + H+  (cytosol)
   Genes: azi:AzCIB_0130 or dsw:QR90_05065

12. 2-keto-4-methylthiobutyrate transamination, EC 2.6.1.5, 2.6.1.57
   4-methylthio 2-oxobutyrate + L-Glutamate ⇌ 2-Oxoglutarate + L-Methionine  (cytosol)
   Genes: sutt:SUTMEG_13210

13. 5-Methyltetrahydropteroyltriglutamate---Homocysteine S-Methyltransferase, EC 2.1.1.14
   Homocysteine + 5-Methyltetrahydropteroyltri-L-glutamate → L-Methionine + Tetrahydropteroyltri-L-glutamate  (cytosol)
   Genes: sutt:SUTMEG_09440

14. Homoserine O-Succinyltransferase, EC 2.3.1.46
   Succinyl-CoA + L-Homoserine → O-Succinyl-L-homoserine + CoA  (cytosol)
   Genes: ssyi:EKG83_28255

15. Acetyl-CoA:L-homoserine O-acetyltransferase, EC 2.3.1.31
   Acetyl-CoA + L-Homoserine → O-Acetyl-L-homoserine + CoA  (cytosol)
   Genes: ssyi:EKG83_28255

16. Glutathione:L-Cystine Oxidoreductase, EC 1.8.4.4
   2 GSH + L-Cystine ⇌ 2 L-Cysteine + Oxidized glutathione  (cytosol)

17. L-Cysteine Hydrogen-Sulfide-Lyase (Deaminating; Pyruvate-Forming), EC 4.1.99.1, 4.4.1.1, 4.4.1.28
   H2O + L-Cysteine → H2S + NH3 + Pyruvate + H+  (cytosol)
   Genes: mig:Metig_0767 or sutt:SUTMEG_08010

Subsystem: Cysteine and methionine metabolism